Organism: Olea europaea var. sylvestris
Source: Oeuropaea_sylvestrisCyc enzyme list, placed on PMN pathways by enzyme name (computationally predicted pathway/genome database)

Steps:
1. chitin + H2O => 2 chitodextrin (EC 3.2.1.14)
   enzyme: endochitinase, encoded by Oeu025186.1, Oeu030170.1, Oeu030172.1, Oeu030173.1, Oeu030174.1, Oeu060474.1, Oeu060479.1, Oeu060482.1, Oeu043489.1, Oeu043484.1, Oeu050470.1, Oeu054371.1, Oeu007679.1, Oeu054364.1, Oeu054361.1, Oeu054362.1, Oeu062290.1, Oeu043954.1, Oeu006542.1, Oeu030181.1, Oeu021568.1, Oeu006044.1, Oeu006042.1, Oeu063670.1, Oeu016606.1, Oeu063671.1, Oeu040998.1, Oeu037119.1, Oeu037121.1, Oeu041002.1, Oeu041001.1, Oeu018044.1, Oeu018047.1, Oeu033660.1
2. a chitodextrin [out] => a chitodextrin [in]
   no enzyme is linked to this step in the database
3. a chitodextrin + n H2O => n N,N'-diacetylchitobiose + N,N',N''-triacetylchitotriose (EC 3.2.1.202)
   no enzyme is linked to this step in the database
4. N,N',N''-triacetylchitotriose + H2O => N,N'-diacetylchitobiose + N-acetyl-D-glucosamine (EC 3.2.1.52)
   no enzyme is linked to this step in the database
5. N,N'-diacetylchitobiose + H2O => 2 N-acetyl-D-glucosamine (EC 3.2.1.52)
   no enzyme is linked to this step in the database
   follows step 3

Genes (34): Oeu025186.1, Oeu030170.1, Oeu030172.1, Oeu030173.1, Oeu030174.1, Oeu060474.1, Oeu060479.1, Oeu060482.1, Oeu043489.1, Oeu043484.1, Oeu050470.1, Oeu054371.1, Oeu007679.1, Oeu054364.1, Oeu054361.1, Oeu054362.1, Oeu062290.1, Oeu043954.1, Oeu006542.1, Oeu030181.1, Oeu021568.1, Oeu006044.1, Oeu006042.1, Oeu063670.1, Oeu016606.1, Oeu063671.1, Oeu040998.1, Oeu037119.1, Oeu037121.1, Oeu041002.1, Oeu041001.1, Oeu018044.1, Oeu018047.1, Oeu033660.1

Pathway name: chitin degradation II (Vibrio)

Identifier: PWY-6902
Pathway class: Chitin Degradation; Glycan Pathways
Evidence in the reference record: computational

Summary (from the reference record of this pathway):
General Background Chitin is the second most abundant biologically produced polymer (cellulose is the most abundant). Chitin is found in the cell walls of fungi, yeast and green algae, as well as the exoskeletons of crustaceans (including planktonic types) and insects. In the marine environment chitin is an abundant polysaccharide that is a source of carbon and nitrogen for marine organisms. Its degradation by several genera of marine chitinolytic bacteria is part of the cycling of nutrients in ocean water. In addition to ocean water, chitinase genes have been identified in bacteria from freshwater and saline lakes, estuaries, and soil. Within bacteria, the ability to degrade chitin appears to be limited to the Proteobacteria, Bacteroidetes, Actinobacteria and Firmicutes (in [PMID 17933912] and reviewed in [PMID 21607543]). Some bacterial species have been shown to contain multiple chitinase genes to efficiently utilize different forms of chitin and some of its by-products [PMID 16535505]. Chitin degradation is also important in the terrestrial environment where it is degraded by chitinolytic enzymes in plants, fungi, insects and mammals, as well as other bacteria. The pathway shown here is the beginning of the chitin catabolic pathway as studied in the family Vibrionaceae (the later part of the pathway is described in chitin derivatives degradation. However, since the enzymes EC 3.2.1.14, chitinase and EC 3.2.1.52, β-N-acetylhexosaminidase are also found in many other organisms, this segment of the pathway is potentially present in a wide taxonomic range. About This Pathway The chitin catabolic pathway has been studied in species of the genus Vibrio [PMID 1761533, 11850417, 17933912, 19553519]. The proposed pathway shown here for Vibrio cholerae and Vibrio furnissii involves a core set of genes that appear to be conserved in members of the family Vibrionaceae. The predicted gene functions are based on a combination of biochemical evidence in Vibrio species, microarray expression data, experimental evidence, and bioinformatic predictions [PMID 17933912]. Overall, chitin utilization is a highly complex process that has been divided into several stages (sensing, attachment, extracellular degradation, uptake and catabolism) and involves many genes [PMID 14699052, 14983042]. The overall pathway spans the extracellular space, periplasm, and cytosol. This pathway shows reactions that can occur in the extracellular space and periplasm, as proposed and summarized in [PMID 17933912]. The cytosolic reactions are shown in pathway chitin derivatives degradation as indicated by the pathway link. Several extracellular chitinases break down the chitin polymer into chitodextrins greater than two residues in length (N-acetyl-D-glucosamine oligosaccharides, GlcNAcn) [PMID 9791107, 14983042, 16535505]. These oligosaccharides are transported into the periplasm via a specific outer membrane known as chitoporin [PMID 10913115]. Any GlcNAc monomers (N-acetyl-D-glucosamine) or GlcNAc dimers (N,N'-diacetylchitobiose) are believed to enter via nonspecific outer membrane porins (not shown) [PMID 17933912]. In the periplasm, chitodextrinases [PMID 8969204] and β-N-acetylglucosaminidases [PMID 8969205] degrade the GlcNAc oligosaccharides to monomers and dimers. The dimer (N,N'-diacetylchitobiose) is transported across the inner membrane into the cytosol by an ABC-type transporter (as shown in pathway chitin derivatives degradation) [PMID 14699052, 8969203, 17933912]. The monomer (N-acetyl-D-glucosamine) can be transported across the inner membrane into the cytosol with concomitant phosphorylation to N-acetyl-D-glucosamine 6-phosphate by a PTSGlcNAc transporter (as shown in pathway chitin derivatives degradation) [PMID 8969209, 14699052, 17933912]. The Vibrio furnissii GlcNAc/Glc PTS permease has been partially characterized [PMID 8969209]. Although not shown in this pathway, it has been suggested that because some forms of natural chitin can contain deacetylated residues (see chitin deacetylase and [PMID 16878976]) partially deacetylated chitooligosaccharides might also be found in the periplasm ([PMID 17933912]). For example, the disaccharide GlcNAc-GlcN (N-acetyl-β-D-glucosaminyl-(1→4)-D-glucosamine) was proposed to be catabolized in the periplasm by a deacetylase (VC1280) [PMID 17933912]. However, the VC1280 enzyme (see chitin oligosaccharide deacetylase) was shown by [PMID 17884842] to be secreted into the extracellular medium. It was specific for the penultimate GlcNAc moiety at the nonreducing end of chitooligosaccharides, but its action on substrate GlcNAc-GlcN was not experimentally tested. If the proposed product (GlcN)2 (chitobiose) is present in the periplasm, it could undergo PTS transport into the cytosol with concomitant phosphorylation [PMID 14983042, 17933912] as shown in pathway chitin derivatives degradation. Some other Vibrio species such as Vibrio parahaemolyticus and Vibrio alginolyticus, contain a gene that encodes an extracellular chitin disaccharide deacetylase, EC 3.5.1.105 (see chitin oligosaccharide deacetylase and chitin disaccharide deacetylase for these organisms, respectively). These enzymes hydrolyze the acetamide bond at the reducing end residue of N,N'-diacetylchitobiose (the major hydrolysis product of extracellular chitinase) to produce extracellular GlcNAc-GlcN (N-acetyl-β-D-glucosaminyl-(1→4)-D-glucosamine). This latter compound has been shown in Vibrio parahaemolyticus to be a specific inducer of chitinolytic enzyme synthesis and also a chemotactic attractant in these organisms [PMID 19553519, 21575022]. Carnivorous Plants A few plants have specialized their physiology to consume and digest insects as a source of nutrients [PMID 20009546]. Several species of carnivorous plants are known, including Nepenthes, popularly known as the pitcher plant. These plants produce pitchers, specialized morphological adaptations geared to trap, retain and digest insects [PMID 21135573]. The pitchers contain a highly acidic fluid rich in digestive enzymes. Studies have shown that when a prey is trapped the pH in the pitcher fluid drops due to the activity of proton pumps [PMID 11525511]. Several enzymes have been reported in the pitcher fluid, including β-D-xylosidase, β-1,3-glucanase and chitinases. The chitinases are essential for the degradation of the hard chitin exteriors of the insect prey [PMID 18183948].
